brassinosteroids inactivation

Organism: Cajanus Cajan
Source: PigeonpeaCyc enzyme list, placed on PMN pathways by enzyme name (computationally predicted pathway/genome database)

Identifier: PWY-6546
Pathway class: Metabolite Inactivation; Metabolic Clusters; Plant Hormone Degradation
Linked pathways: brassinolide -> brassinosteroid biosynthesis II -> brassinosteroid biosynthesis I; castasterone -> brassinosteroid biosynthesis II -> brassinosteroid biosynthesis I
Evidence in the reference record: experimental
References: PMID 14605216, 16214889

Summary (from the reference record of this pathway):
Brassinosteroids (BR) are growth-promoting plant hormones. Brassinolide is the most active BR, whereas 26-hydroxybrassinolide is an inactive hormone [PMID 14605216]. Two CYP450s have been identified in Arabidopsis to inactivate BR, however via different biochemical mechanisms. CYP734A1 (previously called CYP72B1) was shown, biochemically and genetically, to be a C-26 hydroxylase that inactivates BR by converting brassinolide and castasteron to 26-hydroxybrassinolide and 26-hydroxycastasterone, respectively [PMID 14605216]. CYP72C1 is a homolog of CYP734A1. Although metabolite analysis of CYP72C1 over-expression mutant indicated that brassinolide, castasterone, 6-deoxocastasterone, 3-dehydro-6-deoxoteasterone, 6-deoxotyphasterol and typhasterol are all potential substrates of CYP72C1, no corresponding C-26 hydroxylation products was found [PMID 15773851]. The mode of action for CYP72C1 is unclear. In addition to 26-hydroxylation, BR may be inactivated by 23-O-glucosulation. Over-expression of the Arabidopsis UDP-glucosyltransferase UGT73C5 in Arabidopsis plants led to BR-deficient phenotypes. Feeding the UGT73C5-overexpressing plants with castasterone (CS) and brassinolide (BL) caused a two orders of magnitude increase of 23-O-glucosides of CS and BL. The results suggested a role of glucosylation by UGT73C5 in BR homeostasis [PMID 16214889]. A brassinosteroid sulfotransferase activity was also found in Arabidopsis which indicating another possible route of BR-inactivation [PMID 17039368].

Reactions in order:
1. castasterone + 3'-phosphoadenylyl-sulfate => a castasterone-sulfate + adenosine 3',5'-bisphosphate (EC 2.8.2; RXN-10876)
   no enzyme is linked to this step in the database
2. brassinolide + 3'-phosphoadenylyl-sulfate => a brassinolide sulfate + adenosine 3',5'-bisphosphate (EC 2.8.2; RXN-10875)
   no enzyme is linked to this step in the database
3. brassinolide + UDP-α-D-glucose => brassinolide-23-O-glucoside + UDP + H+ (EC 2.4.1; RXNQT-4397)
   no enzyme is linked to this step in the database
4. castasterone + UDP-α-D-glucose => castasterone-23-O-glucoside + UDP + H+ (EC 2.4.1; RXNQT-4398)
   no enzyme is linked to this step in the database
5. brassinolide + dioxygen + a reduced two electron carrier => 26-hydroxybrassinolide + H2O + an oxidized electron carrier (RXN-11541)
   enzyme: brassinolide C-26 hydroxylase, encoded by CAJAN_26208.1, CAJAN_01161.1, CAJAN_16067.1, CAJAN_16068.1, CAJAN_40155.1
6. castasterone + dioxygen + a reduced two electron carrier => 26-hydroxycastasterone + H2O + an oxidized electron carrier (EC 1.14.14; RXN-11540)
   enzyme: castasterone C-26 hydroxylase, encoded by CAJAN_26208.1, CAJAN_01161.1, CAJAN_16067.1, CAJAN_16068.1, CAJAN_40155.1

Genes (5): CAJAN_26208.1, CAJAN_01161.1, CAJAN_16067.1, CAJAN_16068.1, CAJAN_40155.1
